Organism: Rattus norvegicus (translated from human by orthology)
Evidence: text mining, prediction, high-throughput screens or automatic expansion of pathway diagrams; not curated as such by hand

Text-mined or predicted regulation:
- Wt1 induces transcription of [this gene product] [ExTRI; PMID 15184045]
- Transcription factors without a cited paper, each regulates transcription of [this gene product]: A0A0A0MY02, Foxk1 [JASPAR, ReMap, DoRothEA confidence C]; A0A0G2K7Q3, Cebpd, Foxk2, Tbp, Znf740 [ReMap, DoRothEA confidence D]; A0A8I5ZMQ8 [ENCODE-proximal, PAZAR, DoRothEA confidence D]; A6HRJ3, Foxj2, Kmt2a, Sp4 [ARACNe-GTEx, ReMap, DoRothEA confidence C]; A6IHU9, Egr1, Esr1, Ets1, Fos, Gata2, Gata3, Mitf, Prdm14, Tfap2c [PAZAR, DoRothEA confidence D]; Cebpb, Ep300, Jund, Sp1 [ENCODE-distal]; Foxa1 [ENCODE-distal, PAZAR, DoRothEA confidence D]; Foxp1 [PAZAR, ReMap, DoRothEA confidence B]; Hnf4a [ENCODE-distal, HOCOMOCO, JASPAR, PAZAR, DoRothEA confidence C]; Rad21 [ENCODE-proximal]

Target: Stag2
Identifier: A0A0G2K4D9